Pathway: Glyoxylate and dicarboxylate metabolism - Spirosoma pollinicola
KEGG pathway spir00630
Organism: Spirosoma pollinicola (Prokaryotes > Bacteria > Bacteroidota > Spirosoma)
The steps and any description are KEGG's general ones. This genome's genes are matched to them by orthology.
Class: Metabolism > Carbohydrate metabolism

Glyoxylate cycle (module M00012, partly present):
1) Acetyl-CoA + Oxaloacetate <=> Citrate. Citrate + CoA <=> Acetyl-CoA + H2O + Oxaloacetate (R00351, EC 2.3.3.1). Catalysed by citrate synthase: gltA (CWM47_11760).
2) Citrate <=> cis-Aconitate. Citrate <=> cis-Aconitate + H2O (R01325, EC 4.2.1.3). Catalysed by aconitate hydratase A / 2-methylisocitrate dehydratase: CWM47_14470.
3) cis-Aconitate <=> Isocitrate. Isocitrate <=> cis-Aconitate + H2O (R01900, EC 4.2.1.3). Catalysed by aconitate hydratase A / 2-methylisocitrate dehydratase: CWM47_14470.
4) Isocitrate => Glyoxylate. Reaction R00479. No gene is listed for this step.
5) Acetyl-CoA + Glyoxylate => (S)-Malate. Reaction R00472 or R00473 then R10612. No gene is listed for this step.
6) (S)-Malate <=> Oxaloacetate. (S)-Malate + NAD+ <=> Oxaloacetate + NADH + H+ (R00342, EC 1.1.1.37). Catalysed by malate dehydrogenase: mdh (CWM47_04785).

Propanoyl-CoA metabolism, propanoyl-CoA => succinyl-CoA (module M00741, partly present):
1) Propanoyl-CoA => (S)-Methylmalonyl-CoA. ATP + Propanoyl-CoA + HCO3- <=> ADP + Orthophosphate + (S)-Methylmalonyl-CoA (R01859, EC 6.4.1.3). Catalysed by propionyl-CoA carboxylase beta subunit: CWM47_19680.
2) (S)-Methylmalonyl-CoA => (R)-Methylmalonyl-CoA. (R)-Methylmalonyl-CoA <=> (S)-Methylmalonyl-CoA (R02765, EC 5.1.99.1). Catalysed by methylmalonyl-CoA/ethylmalonyl-CoA epimerase: mce (CWM47_15945).
3) (R)-Methylmalonyl-CoA <=> Succinyl-CoA (R00833, EC 5.4.99.2). Catalysed by methylmalonyl-CoA mutase: CWM47_24690, CWM47_24695.

Further reactions:
- Acetyl-CoA => Acetoacetyl-CoA. 2 Acetyl-CoA <=> CoA + Acetoacetyl-CoA (R00238, EC 2.3.1.9). Catalysed by acetyl-CoA C-acetyltransferase: CWM47_00030, CWM47_26765.
- (2S)-Ethylmalonyl-CoA <=> (2R)-Ethylmalonyl-CoA (R09979, EC 5.1.99.1). Catalysed by methylmalonyl-CoA/ethylmalonyl-CoA epimerase: mce.
- Hydrogen peroxide => Oxygen. 2 Hydrogen peroxide <=> Oxygen + 2 H2O (R00009, EC 1.11.1.6). Catalysed by catalase: CWM47_21885, CWM47_30335.
- Glycine => L-Serine. 5,10-Methylenetetrahydrofolate + Glycine + H2O <=> Tetrahydrofolate + L-Serine (R00945, EC 2.1.2.1). Catalysed by glycine hydroxymethyltransferase: glyA (CWM47_26195).
- Hydroxypyruvate => D-Glycerate. D-Glycerate + NAD+ <=> Hydroxypyruvate + NADH + H+ (R01388, EC 1.1.1.29). Catalysed by glycerate dehydrogenase: CWM47_23740.
- Glycine => Ammonia. Glycine + Tetrahydrofolate + NAD+ <=> 5,10-Methylenetetrahydrofolate + Ammonia + CO2 + NADH + H+ (R01221, EC 1.4.1.27). Catalysed by glycine cleavage system P protein (glycine dehydrogenase): gcvP (CWM47_14915); dihydrolipoyl dehydrogenase: lpdA (CWM47_15635), lpdA (CWM47_27155); glycine cleavage system T protein (aminomethyltransferase): gcvT (CWM47_05170); glycine cleavage system H protein: gcvH (CWM47_24620).
- Glycolate <=> Glyoxylate. Glycolate + NAD+ <=> Glyoxylate + NADH + H+ (R00717, EC 1.1.1.29). Catalysed by glycerate dehydrogenase: CWM47_23740.
- L-Glutamate => L-Glutamine. ATP + L-Glutamate + Ammonia <=> ADP + Orthophosphate + L-Glutamine (R00253, EC 6.3.1.2). Catalysed by glutamine synthetase: CWM47_07540, CWM47_07545, CWM47_11250.
- Hydroxypyruvate <=> 2-Hydroxy-3-oxopropanoate (R01394, EC 5.3.1.22). Catalysed by hydroxypyruvate isomerase: CWM47_08605, CWM47_15890.
- D-Glycerate => 2-Phospho-D-glycerate. D-Glycerate + ATP <=> 2-Phospho-D-glycerate + ADP (R08572, EC 2.7.1.165). Catalysed by glycerate 2-kinase: CWM47_03200.
- Acetate => Acetyl-CoA. ATP + Acetate + CoA <=> AMP + Diphosphate + Acetyl-CoA (R00235, EC 6.2.1.1). Catalysed by acetyl-CoA synthetase: acs (CWM47_25875).
- 4-Hydroxy-2-oxoglutarate <=> Pyruvate + Glyoxylate (R00470, EC 4.1.3.42). Catalysed by 2-dehydro-3-deoxyphosphogluconate aldolase / (4S)-4-hydroxy-2-oxoglutarate aldolase: CWM47_06790, CWM47_22235.
- N-Formylderivatives => Formate. 10-Formyltetrahydrofolate + H2O <=> Formate + Tetrahydrofolate (R00944, EC 3.5.1.10). Catalysed by formyltetrahydrofolate deformylase: purU (CWM47_15445).

Modules complete in this genome:
- Glycine cleavage system (M00621)
